Organism: Pleomassaria siparia CBS 279.74. Proteins placed by automatic annotation (unreviewed entries).

Sub-pathway: malonyl-CoA from acetyl-CoA
Step 1 of 1: biotin carboxylase (EC 6.3.4.14); acetyl-CoA carboxylase (EC 6.4.1.2). Genes: K504DRAFT_496438 (A0A6G1KQ39)
  N(6)-biotinyl-L-lysyl-[protein] + hydrogencarbonate + ATP = N(6)-carboxybiotinyl-L-lysyl-[protein] + ADP + phosphate + H(+) [RHEA:13501]
  hydrogencarbonate + acetyl-CoA + ATP = malonyl-CoA + ADP + phosphate + H(+) [RHEA:11308]

Pathway: malonyl-CoA biosynthesis (lipid metabolism) in Pleomassaria siparia CBS 279.74.
